Purine metabolism - Thiorhodovibrio winogradskyi
KEGG pathway twg00230
Organism: Thiorhodovibrio winogradskyi (Prokaryotes > Bacteria > other Gammaproteobacteria > Thiorhodovibrio)
Derived from the reference map by orthology, which does not show that the pathway is active here.
Class: Metabolism > Nucleotide metabolism

## De novo purine biosynthesis, PRPP + glutamine => IMP (module M00048, complete in this genome)
1) 5-Phospho-alpha-D-ribose 1-diphosphate + L-Glutamine => 5-Phosphoribosylamine. 5-Phosphoribosylamine + Diphosphate + L-Glutamate <=> L-Glutamine + 5-Phospho-alpha-D-ribose 1-diphosphate + H2O (R01072, EC 2.4.2.14). Catalysed by amidophosphoribosyltransferase: purF (Thiowin_01919).
2) 5-Phosphoribosylamine => 5'-Phosphoribosylglycinamide. ATP + 5-Phosphoribosylamine + Glycine <=> ADP + Orthophosphate + 5'-Phosphoribosylglycinamide (R04144, EC 6.3.4.13). Catalysed by phosphoribosylamine---glycine ligase: purD (Thiowin_01621).
3) 5'-Phosphoribosylglycinamide => 5'-Phosphoribosyl-N-formylglycinamide. 10-Formyltetrahydrofolate + 5'-Phosphoribosylglycinamide <=> Tetrahydrofolate + 5'-Phosphoribosyl-N-formylglycinamide (R04325, EC 2.1.2.2). Catalysed by phosphoribosylglycinamide formyltransferase 1: purN_1 (Thiowin_02263), purN_2 (Thiowin_03377).
4) 5'-Phosphoribosyl-N-formylglycinamide => 2-(Formamido)-N1-(5'-phosphoribosyl)acetamidine. ATP + 5'-Phosphoribosyl-N-formylglycinamide + L-Glutamine + H2O <=> ADP + Orthophosphate + 2-(Formamido)-N1-(5'-phosphoribosyl)acetamidine + L-Glutamate (R04463, EC 6.3.5.3). Catalysed by phosphoribosylformylglycinamidine synthase: purL (Thiowin_01140).
5) 2-(Formamido)-N1-(5'-phosphoribosyl)acetamidine => Aminoimidazole ribotide. ATP + 2-(Formamido)-N1-(5'-phosphoribosyl)acetamidine <=> ADP + Orthophosphate + Aminoimidazole ribotide (R04208, EC 6.3.3.1). Catalysed by phosphoribosylformylglycinamidine cyclo-ligase: purM (Thiowin_02264).
6) Aminoimidazole ribotide => 5-Carboxyamino-1-(5-phospho-D-ribosyl)imidazole. ATP + Aminoimidazole ribotide + HCO3- <=> ADP + Orthophosphate + 5-Carboxyamino-1-(5-phospho-D-ribosyl)imidazole (R07404, EC 6.3.4.18). Catalysed by 5-(carboxyamino)imidazole ribonucleotide synthase: purK (Thiowin_01771).
7) 5-Carboxyamino-1-(5-phospho-D-ribosyl)imidazole <=> 1-(5-Phospho-D-ribosyl)-5-amino-4-imidazolecarboxylate (R07405, EC 5.4.99.18). Catalysed by 5-(carboxyamino)imidazole ribonucleotide mutase: purE (Thiowin_01772).
8) 1-(5-Phospho-D-ribosyl)-5-amino-4-imidazolecarboxylate <=> 1-(5'-Phosphoribosyl)-5-amino-4-(N-succinocarboxamide)-imidazole. ATP + 1-(5-Phospho-D-ribosyl)-5-amino-4-imidazolecarboxylate + L-Aspartate <=> ADP + Orthophosphate + 1-(5'-Phosphoribosyl)-5-amino-4-(N-succinocarboxamide)-imidazole (R04591, EC 6.3.2.6). Catalysed by phosphoribosylaminoimidazole-succinocarboxamide synthase: purC (Thiowin_04183).
9) 1-(5'-Phosphoribosyl)-5-amino-4-(N-succinocarboxamide)-imidazole <=> 1-(5'-Phosphoribosyl)-5-amino-4-imidazolecarboxamide. 1-(5'-Phosphoribosyl)-5-amino-4-(N-succinocarboxamide)-imidazole <=> Fumarate + 1-(5'-Phosphoribosyl)-5-amino-4-imidazolecarboxamide (R04559, EC 4.3.2.2). Catalysed by adenylosuccinate lyase: purB (Thiowin_04243).
10) 1-(5'-Phosphoribosyl)-5-amino-4-imidazolecarboxamide => 1-(5'-Phosphoribosyl)-5-formamido-4-imidazolecarboxamide. 10-Formyltetrahydrofolate + 1-(5'-Phosphoribosyl)-5-amino-4-imidazolecarboxamide <=> Tetrahydrofolate + 1-(5'-Phosphoribosyl)-5-formamido-4-imidazolecarboxamide (R04560, EC 2.1.2.3). Catalysed by phosphoribosylaminoimidazolecarboxamide formyltransferase / IMP cyclohydrolase: purH (Thiowin_01623).
11) 1-(5'-Phosphoribosyl)-5-formamido-4-imidazolecarboxamide <=> IMP. IMP + H2O <=> 1-(5'-Phosphoribosyl)-5-formamido-4-imidazolecarboxamide (R01127, EC 3.5.4.10). Catalysed by phosphoribosylaminoimidazolecarboxamide formyltransferase / IMP cyclohydrolase: purH.

## Guanine ribonucleotide biosynthesis, IMP => GDP,GTP (module M00050, complete in this genome)
1) IMP => Xanthosine 5'-phosphate. IMP + NAD+ + H2O <=> Xanthosine 5'-phosphate + NADH + H+ (R01130, EC 1.1.1.205). Catalysed by IMP dehydrogenase: guaB_1 (Thiowin_01659).
2) Xanthosine 5'-phosphate => GMP. ATP + Xanthosine 5'-phosphate + Ammonia <=> AMP + Diphosphate + GMP (R01230, EC 6.3.5.2). Catalysed by GMP synthase (glutamine-hydrolysing): guaA_1 (Thiowin_01658). Alternatively: ATP + Xanthosine 5'-phosphate + L-Glutamine + H2O <=> AMP + Diphosphate + GMP + L-Glutamate (R01231, EC 6.3.5.2). Catalysed by GMP synthase (glutamine-hydrolysing): guaA_1.
3) GMP <=> GDP. ATP + GMP <=> ADP + GDP (R00332, EC 2.7.4.8). Catalysed by guanylate kinase: gmk (Thiowin_01153).
4) GDP <=> GTP. ATP + GDP <=> ADP + GTP (R00330, EC 2.7.4.6). Catalysed by nucleoside-diphosphate kinase: ndk (Thiowin_04425).

## Adenine ribonucleotide biosynthesis, IMP => ADP,ATP (module M00049, complete in this genome)
1) IMP => N6-(1,2-Dicarboxyethyl)-AMP. GTP + IMP + L-Aspartate <=> GDP + Orthophosphate + N6-(1,2-Dicarboxyethyl)-AMP (R01135, EC 6.3.4.4). Catalysed by adenylosuccinate synthase: purA (Thiowin_00404).
2) N6-(1,2-Dicarboxyethyl)-AMP => AMP. N6-(1,2-Dicarboxyethyl)-AMP <=> Fumarate + AMP (R01083, EC 4.3.2.2). Catalysed by adenylosuccinate lyase: purB.
3) AMP <=> ADP. ATP + AMP <=> 2 ADP (R00127, EC 2.7.4.3). Catalysed by adenylate kinase: adk (Thiowin_00563).
4) ADP <=> ATP. ATP + NDP <=> ADP + Nucleoside triphosphate (R00331, EC 2.7.4.6). Catalysed by nucleoside-diphosphate kinase: ndk.

## Deoxyribonucleotide biosynthesis, ADP/GDP/CDP/UDP => dATP/dGTP/dCTP/dUTP (module M00053, complete in this genome)
1) ADP => dADP. dADP + Thioredoxin disulfide + H2O <=> Thioredoxin + ADP (R02017, EC 1.17.4.1). Catalysed by ribonucleoside-diphosphate reductase alpha chain: nrdA (Thiowin_02338); ribonucleoside-diphosphate reductase beta chain: nrdB (Thiowin_02337).
2) dADP <=> dATP. ATP + dADP <=> ADP + dATP (R01137, EC 2.7.4.6). Catalysed by nucleoside-diphosphate kinase: ndk.
3) New starting compound: GDP => dGDP. dGDP + Thioredoxin disulfide + H2O <=> GDP + Thioredoxin (R02019, EC 1.17.4.1). Catalysed by ribonucleoside-diphosphate reductase alpha chain: nrdA; ribonucleoside-diphosphate reductase beta chain: nrdB.
4) dGDP <=> dGTP. ATP + dGDP <=> ADP + dGTP (R01857, EC 2.7.4.6). Catalysed by nucleoside-diphosphate kinase: ndk.
5) New starting compound: CDP => dCDP. dCDP + Thioredoxin disulfide + H2O <=> Thioredoxin + CDP (R02024, EC 1.17.4.1). Catalysed by ribonucleoside-diphosphate reductase alpha chain: nrdA; ribonucleoside-diphosphate reductase beta chain: nrdB.
6) dCDP => dCTP. ATP + dCDP <=> ADP + dCTP (R02326, EC 2.7.4.6). Catalysed by nucleoside-diphosphate kinase: ndk.
7) New starting compound: UDP => dUDP. dUDP + Thioredoxin disulfide + H2O <=> Thioredoxin + UDP (R02018, EC 1.17.4.1). Catalysed by ribonucleoside-diphosphate reductase alpha chain: nrdA; ribonucleoside-diphosphate reductase beta chain: nrdB.
8) dUDP => dUTP. ATP + dUDP <=> ADP + dUTP (R02331, EC 2.7.4.6). Catalysed by nucleoside-diphosphate kinase: ndk.

## Adenine ribonucleotide degradation, AMP => Urate (module M00958, partly present)
1) AMP => IMP. Reaction R00181. No gene is listed for this step.
2) IMP => Inosine. IMP + H2O <=> Inosine + Orthophosphate (R01126, EC 3.1.3.5, 3.1.3.-). Catalysed by 5'-nucleotidase: Thiowin_00604; 5'/3'-nucleotidase: surE (Thiowin_01253); GMP/IMP 5'-nucleotidase: yrfG (Thiowin_03932).
3) From the substrate of step 1: AMP => Adenosine. AMP + H2O <=> Adenosine + Orthophosphate (R00183, EC 3.1.3.5). Catalysed by 5'-nucleotidase: Thiowin_00604; 5'/3'-nucleotidase: surE.
4) Adenosine => Inosine. Adenosine + H2O <=> Inosine + Ammonia (R01560, EC 3.5.4.4). Catalysed by purine-nucleoside/S-methyl-5'-thioadenosine phosphorylase / adenosine deaminase: yfiH (Thiowin_04996).
5) Inosine <=> Hypoxanthine. Inosine + Orthophosphate <=> Hypoxanthine + alpha-D-Ribose 1-phosphate (R01863, EC 2.4.2.1). Catalysed by purine-nucleoside/S-methyl-5'-thioadenosine phosphorylase / adenosine deaminase: yfiH.
6) Hypoxanthine => Xanthine. Reaction R01768 or R01769. No gene is listed for this step.
7) Xanthine => Urate. Reaction R02103 or R02107. No gene is listed for this step.

## Guanine ribonucleotide degradation, GMP => Urate (module M00959, partly present)
1) GMP => Guanosine. GMP + H2O <=> Guanosine + Orthophosphate (R01227, EC 3.1.3.5, 3.1.3.-). Catalysed by 5'-nucleotidase: Thiowin_00604; 5'/3'-nucleotidase: surE; GMP/IMP 5'-nucleotidase: yrfG.
2) Guanosine <=> Guanine. Guanosine + Orthophosphate <=> Guanine + alpha-D-Ribose 1-phosphate (R02147, EC 2.4.2.1). Catalysed by purine-nucleoside/S-methyl-5'-thioadenosine phosphorylase / adenosine deaminase: yfiH.
3) Guanine => Xanthine. Reaction R01676. No gene is listed for this step.
4) Xanthine => Urate. Reaction R02103 or R02107. No gene is listed for this step.

## Further reactions
D-Ribose 5-phosphate => 5-Phospho-alpha-D-ribose 1-diphosphate. ATP + D-Ribose 5-phosphate <=> AMP + 5-Phospho-alpha-D-ribose 1-diphosphate (R01049, EC 2.7.6.1). Catalysed by ribose-phosphate pyrophosphokinase: prs (Thiowin_01679).
Hypoxanthine => IMP. IMP + Diphosphate <=> Hypoxanthine + 5-Phospho-alpha-D-ribose 1-diphosphate (R01132, EC 2.4.2.8). Catalysed by hypoxanthine phosphoribosyltransferase: hpt (Thiowin_01190).
dAMP <=> dADP. ATP + dAMP <=> ADP + dADP (R01547, EC 2.7.4.3). Catalysed by adenylate kinase: adk.
dAMP <=> Deoxyadenosine. dAMP + H2O <=> Deoxyadenosine + Orthophosphate (R02088, EC 3.1.3.5). Catalysed by 5'-nucleotidase: Thiowin_00604; 5'/3'-nucleotidase: surE.
Adenosine <=> Adenine. Adenosine + Orthophosphate <=> Adenine + alpha-D-Ribose 1-phosphate (R01561, EC 2.4.2.1). Catalysed by purine-nucleoside/S-methyl-5'-thioadenosine phosphorylase / adenosine deaminase: yfiH.
Xanthine => Xanthosine 5'-phosphate. Xanthosine 5'-phosphate + Diphosphate <=> Xanthine + 5-Phospho-alpha-D-ribose 1-diphosphate (R02142, EC 2.4.2.8). Catalysed by hypoxanthine phosphoribosyltransferase: hpt.
Xanthosine 5'-phosphate => Xanthosine. Xanthosine 5'-phosphate + H2O <=> Xanthosine + Orthophosphate (R02719, EC 3.1.3.5). Catalysed by 5'-nucleotidase: Thiowin_00604; 5'/3'-nucleotidase: surE.
Urea => HCO3- + Ammonia. Urea + 2 H2O <=> HCO3- + 2 Ammonia (R13420, EC 3.5.1.5). Catalysed by urease subunit alpha: ureC (Thiowin_02963); urease subunit beta: ureB (Thiowin_02964); urease subunit gamma: ureA (Thiowin_02965).
P1,P4-Bis(5'-adenosyl)tetraphosphate => ADP. P1,P4-Bis(5'-adenosyl)tetraphosphate + H2O <=> 2 ADP (R00125, EC 3.6.1.41). Catalysed by bis(5'-nucleosyl)-tetraphosphatase (symmetrical): apaH (Thiowin_03794).
ATP => AMP. ATP + H2O <=> AMP + Diphosphate (R00087, EC 3.6.1.9). Catalysed by nucleoside triphosphate diphosphatase: mazG (Thiowin_04990).
ATP => dATP. ATP + Formate <=> dATP + CO2 + H2O (R11634, EC 1.1.98.6). Catalysed by ribonucleoside-triphosphate reductase (formate): nrdD (Thiowin_04945).
GMP => IMP. IMP + Ammonia + NADP+ <=> GMP + NADPH + H+ (R01134, EC 1.7.1.7). Catalysed by GMP reductase: guaC (Thiowin_01886).
Guanine => GMP. GMP + Diphosphate <=> Guanine + 5-Phospho-alpha-D-ribose 1-diphosphate (R01229, EC 2.4.2.8). Catalysed by hypoxanthine phosphoribosyltransferase: hpt.
dGTP => dGMP. dGTP + H2O <=> dGMP + Diphosphate (R01855, EC 3.6.1.-). Catalysed by XTP/dITP diphosphohydrolase: rdgB (Thiowin_01157).
dGMP <=> Deoxyguanosine. dGMP + H2O <=> Deoxyguanosine + Orthophosphate (R01968, EC 3.1.3.5). Catalysed by 5'-nucleotidase: Thiowin_00604; 5'/3'-nucleotidase: surE.
dGMP <=> dGDP. ATP + dGMP <=> ADP + dGDP (R02090, EC 2.7.4.8). Catalysed by guanylate kinase: gmk.
N6-Succino-2-amino-2'-deoxyadenylate => dZMP. N6-Succino-2-amino-2'-deoxyadenylate <=> dZMP + Fumarate (R12851, EC 4.3.2.2). Catalysed by adenylosuccinate lyase: purB.
dZMP => dZDP. dZMP + ATP <=> dZDP + ADP (R12852, EC 2.7.4.8). Catalysed by guanylate kinase: gmk.
dZDP => dZTP. dZDP + ATP <=> dZTP + ADP (R12853, EC 2.7.4.6). Catalysed by nucleoside-diphosphate kinase: ndk.
GTP => GMP. GTP + H2O <=> GMP + Diphosphate (R00426, EC 3.6.1.9). Catalysed by nucleoside triphosphate diphosphatase: mazG.
GTP => Guanosine 3'-diphosphate 5'-triphosphate. ATP + GTP <=> AMP + Guanosine 3'-diphosphate 5'-triphosphate (R00429, EC 2.7.6.5). Catalysed by GTP pyrophosphokinase: relA (Thiowin_04957); GTP diphosphokinase / guanosine-3',5'-bis(diphosphate) 3'-diphosphatase: spoT (Thiowin_01151).
Guanosine 3'-diphosphate 5'-triphosphate <=> Guanosine 3',5'-bis(diphosphate). Guanosine 3'-diphosphate 5'-triphosphate + H2O <=> Guanosine 3',5'-bis(diphosphate) + Orthophosphate (R03409, EC 3.6.1.11, 3.6.1.40). Catalysed by exopolyphosphatase / guanosine-5'-triphosphate,3'-diphosphate pyrophosphatase: ppx (Thiowin_00928).
Guanosine 3',5'-bis(diphosphate) <=> GDP. Guanosine 3',5'-bis(diphosphate) + H2O <=> GDP + Diphosphate (R00336, EC 3.1.7.2). Catalysed by GTP diphosphokinase / guanosine-3',5'-bis(diphosphate) 3'-diphosphatase: spoT.
GTP => dGTP. GTP + Formate <=> dGTP + CO2 + H2O (R11633, EC 1.1.98.6). Catalysed by ribonucleoside-triphosphate reductase (formate): nrdD.
IDP <=> ITP. ATP + IDP <=> ADP + ITP (R00722, EC 2.7.4.6). Catalysed by nucleoside-diphosphate kinase: ndk.
ITP => IMP. ITP + H2O <=> IMP + Diphosphate (R00720, EC 3.6.1.66). Catalysed by XTP/dITP diphosphohydrolase: rdgB; nucleoside triphosphate diphosphatase: mazG.
ADP-ribose => D-Ribose 5-phosphate. ADP-ribose + H2O <=> AMP + D-Ribose 5-phosphate (R01054, EC 3.6.1.13, 3.6.1.-). Catalysed by ADP-ribose diphosphatase: nudF (Thiowin_01784).
alpha-D-Ribose 1-phosphate <=> D-Ribose 5-phosphate (R01057, EC 5.4.2.2). Catalysed by phosphoglucomutase: pgm (Thiowin_04772); phosphomannomutase / phosphoglucomutase: algC (Thiowin_01166).
XTP => Xanthosine 5'-phosphate. XTP + H2O <=> Xanthosine 5'-phosphate + Diphosphate (R02720, EC 3.6.1.66). Catalysed by XTP/dITP diphosphohydrolase: rdgB.
dIDP <=> dITP. ATP + dIDP <=> ADP + dITP (R03530, EC 2.7.4.6). Catalysed by nucleoside-diphosphate kinase: ndk.
dITP => 2'-Deoxyinosine 5'-phosphate. dITP + H2O <=> 2'-Deoxyinosine 5'-phosphate + Diphosphate (R03531, EC 3.6.1.66). Catalysed by XTP/dITP diphosphohydrolase: rdgB.
3'-AMP => Adenosine. 3'-AMP + H2O <=> Adenosine + Orthophosphate (R01562, EC 3.1.3.6). Catalysed by 5'/3'-nucleotidase: surE.
Guanosine 3'-phosphate => Guanosine. Guanosine 3'-phosphate + H2O <=> Guanosine + Orthophosphate (R02148, EC 3.1.3.6). Catalysed by 5'/3'-nucleotidase: surE.
Sulfate => Adenylyl sulfate. ATP + Sulfate <=> Diphosphate + Adenylyl sulfate (R00529, EC 2.7.7.4). Catalysed by sulfate adenylyltransferase: sat (Thiowin_00431).
Adenylyl sulfate => 3'-Phosphoadenylyl sulfate. ATP + Adenylyl sulfate <=> ADP + 3'-Phosphoadenylyl sulfate (R00509, EC 2.7.1.25). Catalysed by adenylylsulfate kinase: cysC (Thiowin_00440).

## Modules complete in this genome
De novo purine biosynthesis, PRPP + glutamine => IMP (M00048)
Adenine ribonucleotide biosynthesis, IMP => ADP,ATP (M00049)
Guanine ribonucleotide biosynthesis, IMP => GDP,GTP (M00050)
Deoxyribonucleotide biosynthesis, ADP/GDP/CDP/UDP => dATP/dGTP/dCTP/dUTP (M00053)
PRPP biosynthesis, ribose-5P => PRPP (M00005)
